EMBL GEMs Paenibacillus yonginensis DCY84: Cell Envelope Biosynthesis
Organism: Paenibacillus yonginensis DCY84
104 reactions and 50 genes.
The model file names no subsystems; reactions are grouped by the subsystem or pathway that their identifiers have in BiGG, VMH, KEGG or MetaCyc, so a group may be only a fragment of its pathway.

- Acetoacetyl-ACP + H+ + Nicotinamide adenine dinucleotide phosphate - reduced ⇌ (3R)-3-Hydroxyacyl-[acyl-carrier protein] + Nicotinamide adenine dinucleotide phosphate in the cytosol. 3-oxoacyl-[acyl-carrier-protein] reductase (n-C4:0) (EC 1.1.1.100), encoded by WP_068693926.1 or WP_068698640.1 or WP_068700386.1.
- (3R)-3-Hydroxyacyl-[acyl-carrier protein] → But-2-enoyl-[acyl-carrier protein] + H2O in the cytosol. 3-hydroxyacyl-[acyl-carrier-protein] dehydratase (n-C4:0) (EC 4.2.1.58), encoded by WP_068698490.1.
- But-2-enoyl-[acyl-carrier protein] + H+ + Nicotinamide adenine dinucleotide phosphate - reduced → Butyryl-ACP (n-C4:0ACP) + Nicotinamide adenine dinucleotide phosphate in the cytosol. Enoyl-[acyl-carrier-protein] reductase (NADPH) (n-C4:0) (EC 2.3.1.86), no gene assigned.
- Butyryl-ACP (n-C4:0ACP) + H+ + Malonyl-[acyl-carrier protein] → 3-Oxohexanoyl-[acyl-carrier protein] + Acyl carrier protein + CO2 in the cytosol. 3-oxoacyl-[acyl-carrier-protein] synthase (n-C6:0) (EC 2.3.1.86), encoded by WP_068694062.1 or WP_068694556.1 or WP_068694559.1.
- 3-Oxohexanoyl-[acyl-carrier protein] + H+ + Nicotinamide adenine dinucleotide phosphate - reduced ⇌ (R)-3-Hydroxyhexanoyl-[acyl-carrier protein] + Nicotinamide adenine dinucleotide phosphate in the cytosol. 3-oxoacyl-[acyl-carrier-protein] reductase (n-C6:0) (EC 2.3.1.86), encoded by WP_068693926.1 or WP_068698640.1 or WP_068700386.1.
- (R)-3-Hydroxyhexanoyl-[acyl-carrier protein] → H2O + Trans-Hex-2-enoyl-[acyl-carrier protein] in the cytosol. 3-hydroxyacyl-[acyl-carrier-protein] dehydratase (n-C6:0) (EC 4.2.1.59), encoded by WP_068698490.1.
- H+ + Nicotinamide adenine dinucleotide - reduced + Trans-Hex-2-enoyl-[acyl-carrier protein] → Hexanoyl-ACP (n-C6:0ACP) + Nicotinamide adenine dinucleotide in the cytosol. Enoyl-[acyl-carrier-protein] reductase (NADH) (n-C6:0) (EC 2.3.1.-), no gene assigned.
- H+ + Hexanoyl-ACP (n-C6:0ACP) + Malonyl-[acyl-carrier protein] → 3-Oxooctanoyl-[acyl-carrier protein] + Acyl carrier protein + CO2 in the cytosol. 3-oxoacyl-[acyl-carrier-protein] synthase (n-C8:0) (EC 2.3.1.86), encoded by WP_068694062.1 or WP_068694556.1 or WP_068694559.1.
- 3-Oxooctanoyl-[acyl-carrier protein] + H+ + Nicotinamide adenine dinucleotide phosphate - reduced ⇌ (R)-3-Hydroxyoctanoyl-[acyl-carrier protein] + Nicotinamide adenine dinucleotide phosphate in the cytosol. 3-oxoacyl-[acyl-carrier-protein] reductase (n-C8:0) (EC 2.3.1.86), encoded by WP_068693926.1 or WP_068698640.1 or WP_068700386.1.
- (R)-3-Hydroxyoctanoyl-[acyl-carrier protein] → H2O + Trans-Oct-2-enoyl-[acyl-carrier protein] in the cytosol. 3-hydroxyacyl-[acyl-carrier-protein] dehydratase (n-C8:0) (EC 4.2.1.59), encoded by WP_068698490.1.
- H+ + Nicotinamide adenine dinucleotide - reduced + Trans-Oct-2-enoyl-[acyl-carrier protein] → Nicotinamide adenine dinucleotide + Octanoyl-ACP (n-C8:0ACP) in the cytosol. Enoyl-[acyl-carrier-protein] reductase (NADH) (n-C8:0) (EC 2.3.1.-), no gene assigned.
- H+ + Malonyl-[acyl-carrier protein] + Octanoyl-ACP (n-C8:0ACP) → 3-Oxodecanoyl-[acyl-carrier protein] + Acyl carrier protein + CO2 in the cytosol. 3-oxoacyl-[acyl-carrier-protein] synthase (n-C10:0) (EC 2.3.1.86), encoded by WP_068694062.1 or WP_068694556.1 or WP_068694559.1.
- 3-Oxodecanoyl-[acyl-carrier protein] + H+ + Nicotinamide adenine dinucleotide phosphate - reduced ⇌ (R)-3-Hydroxydecanoyl-[acyl-carrier protein] + Nicotinamide adenine dinucleotide phosphate in the cytosol. 3-oxoacyl-[acyl-carrier-protein] reductase (n-C10:0) (EC 2.3.1.86), encoded by WP_068693926.1 or WP_068698640.1 or WP_068700386.1.
- (R)-3-Hydroxydecanoyl-[acyl-carrier protein] → H2O + Trans-Dec-2-enoyl-[acyl-carrier protein] in the cytosol. 3-hydroxyacyl-[acyl-carrier-protein] dehydratase (n-C10:0) (EC 4.2.1.59), encoded by WP_068698490.1.
- Trans-Dec-2-enoyl-[acyl-carrier protein] ⇌ Cis-dec-3-enoyl-[acyl-carrier protein] (n-C10:1) in the cytosol. Trans-2-decenoyl-ACP isomerase, no gene assigned.
- Cis-dec-3-enoyl-[acyl-carrier protein] (n-C10:1) + H+ + Malonyl-[acyl-carrier protein] → 3-oxo-cis-dodec-5-enoyl-[acyl-carrier protein] + Acyl carrier protein + CO2 in the cytosol. 3-oxoacyl-[acyl-carrier-protein] synthase (n-C12:1) (EC 2.3.1.41), encoded by WP_068694062.1 or WP_068694556.1 or WP_068694559.1.
- 3-oxo-cis-dodec-5-enoyl-[acyl-carrier protein] + H+ + Nicotinamide adenine dinucleotide phosphate - reduced → (R)-3-hydroxy-cis-dodec-5-enoyl-[acyl-carrier protein] + Nicotinamide adenine dinucleotide phosphate in the cytosol. 3-oxoacyl-[acyl-carrier-protein] reductase (n-C12:1) (EC 1.1.1.100), encoded by WP_068693926.1 or WP_068698640.1 or WP_068700386.1.
- (R)-3-hydroxy-cis-dodec-5-enoyl-[acyl-carrier protein] → H2O + Trans-3-cis-5-dodecenoyl-[acyl-carrier protein] in the cytosol. 3-hydroxyacyl-[acyl-carrier-protein] dehydratase (n-C12:1) (EC 4.2.1.61), encoded by WP_068698490.1.
- H+ + Nicotinamide adenine dinucleotide phosphate - reduced + Trans-3-cis-5-dodecenoyl-[acyl-carrier protein] → Cis-dodec-5-enoyl-[acyl-carrier protein] (n-C12:1) + Nicotinamide adenine dinucleotide phosphate in the cytosol. Enoyl-[acyl-carrier-protein] reductase (NADPH) (n-C12:1) (EC 1.3.1.10), no gene assigned.
- Cis-dodec-5-enoyl-[acyl-carrier protein] (n-C12:1) + H+ + Malonyl-[acyl-carrier protein] → 3-oxo-cis-myristol-7-eoyl-[acyl-carrier protein] + Acyl carrier protein + CO2 in the cytosol. 3-oxoacyl-[acyl-carrier-protein] synthase (n-C14:1) (EC 2.3.1.41), encoded by WP_068694062.1 or WP_068694556.1 or WP_068694559.1.
- 3-oxo-cis-myristol-7-eoyl-[acyl-carrier protein] + H+ + Nicotinamide adenine dinucleotide phosphate - reduced → (R)-3-hydroxy-cis-myristol-7-eoyl-[acyl-carrier protein] + Nicotinamide adenine dinucleotide phosphate in the cytosol. 3-oxoacyl-[acyl-carrier-protein] reductase (n-C14:1) (EC 1.1.1.100), encoded by WP_068693926.1 or WP_068698640.1 or WP_068700386.1.
- (R)-3-hydroxy-cis-myristol-7-eoyl-[acyl-carrier protein] → H2O + Trans-3-cis-7-myristoleoyl-[acyl-carrier protein] in the cytosol. 3-hydroxyacyl-[acyl-carrier-protein] dehydratase (n-C14:1) (EC 4.2.1.61), encoded by WP_068698490.1.
- H+ + Nicotinamide adenine dinucleotide - reduced + Trans-3-cis-7-myristoleoyl-[acyl-carrier protein] → Nicotinamide adenine dinucleotide + Cis-tetradec-7-enoyl-[acyl-carrier protein] (n-C14:1) in the cytosol. Enoyl-[acyl-carrier-protein] reductase (NADH) (n-C14:1) (EC 1.3.1.9), no gene assigned.
- H+ + Malonyl-[acyl-carrier protein] + Cis-tetradec-7-enoyl-[acyl-carrier protein] (n-C14:1) → 3-oxo-cis-palm-9-eoyl-[acyl-carrier protein] + Acyl carrier protein + CO2 in the cytosol. 3-oxoacyl-[acyl-carrier-protein] synthase (n-C16:1) (EC 2.3.1.41), encoded by WP_068694062.1 or WP_068694556.1 or WP_068694559.1.
- 3-oxo-cis-palm-9-eoyl-[acyl-carrier protein] + H+ + Nicotinamide adenine dinucleotide phosphate - reduced → (R)-3-hydroxy-cis-palm-9-eoyl-[acyl-carrier protein] + Nicotinamide adenine dinucleotide phosphate in the cytosol. 3-oxoacyl-[acyl-carrier-protein] reductase (n-C16:1) (EC 1.1.1.100), encoded by WP_068693926.1 or WP_068698640.1 or WP_068700386.1.
- (R)-3-hydroxy-cis-palm-9-eoyl-[acyl-carrier protein] → H2O + Trans-3-cis-9-palmitoleoyl-[acyl-carrier protein] in the cytosol. 3-hydroxyacyl-[acyl-carrier-protein] dehydratase (n-C16:1) (EC 4.2.1.61), encoded by WP_068698490.1.
- H+ + Nicotinamide adenine dinucleotide - reduced + Trans-3-cis-9-palmitoleoyl-[acyl-carrier protein] → Cis-hexadec-9-enoyl-[acyl-carrier protein] (n-C16:1) + Nicotinamide adenine dinucleotide in the cytosol. Enoyl-[acyl-carrier-protein] reductase (NADH) (n-C16:1) (EC 1.3.1.9), no gene assigned.
- H+ + Cis-hexadec-9-enoyl-[acyl-carrier protein] (n-C16:1) + Malonyl-[acyl-carrier protein] → 3-oxo-cis-vacc-11-enoyl-[acyl-carrier protein] + Acyl carrier protein + CO2 in the cytosol. 3-oxoacyl-[acyl-carrier-protein] synthase (n-C18:1) (EC 2.3.1.179), encoded by WP_068694062.1 or WP_068694556.1 or WP_068694559.1.
- 3-oxo-cis-vacc-11-enoyl-[acyl-carrier protein] + H+ + Nicotinamide adenine dinucleotide phosphate - reduced → (R)-3-hydroxy-cis-vacc-11-enoyl-[acyl-carrier protein] + Nicotinamide adenine dinucleotide phosphate in the cytosol. 3-oxoacyl-[acyl-carrier-protein] reductase (n-C18:1) (EC 1.1.1.100), encoded by WP_068693926.1 or WP_068698640.1 or WP_068700386.1.
- (R)-3-hydroxy-cis-vacc-11-enoyl-[acyl-carrier protein] → H2O + Trans-3-cis-11-vacceoyl-[acyl-carrier protein] in the cytosol. 3-hydroxyacyl-[acyl-carrier-protein] dehydratase (n-C18:1) (EC 4.2.1.61), encoded by WP_068698490.1.
- H+ + Nicotinamide adenine dinucleotide phosphate - reduced + Trans-3-cis-11-vacceoyl-[acyl-carrier protein] → Nicotinamide adenine dinucleotide phosphate + Cis-octadec-11-enoyl-[acyl-carrier protein] (n-C18:1) in the cytosol. Enoyl-[acyl-carrier-protein] reductase (NADPH) (n-C18:1) (EC 1.3.1.10), no gene assigned.
- Acyl carrier protein + ATP + Tetradecanoate (n-C14:0) → AMP + Myristoyl-ACP (n-C14:0ACP) + Diphosphate in the cytosol. Acyl-[acyl-carrier-protein] synthetase (n-C14:0) (EC 6.2.1.20), no gene assigned.
- H+ + Malonyl-[acyl-carrier protein] + Myristoyl-ACP (n-C14:0ACP) → 3-Oxohexadecanoyl-[acyl-carrier protein] + Acyl carrier protein + CO2 in the cytosol. 3-oxoacyl-[acyl-carrier-protein] synthase (n-C16:0) (EC 2.3.1.86), encoded by WP_068694062.1 or WP_068694556.1 or WP_068694559.1.
- 3-Oxohexadecanoyl-[acyl-carrier protein] + H+ + Nicotinamide adenine dinucleotide phosphate - reduced ⇌ R-3-hydroxypalmitoyl-[acyl-carrier protein] + Nicotinamide adenine dinucleotide phosphate in the cytosol. 3-oxoacyl-[acyl-carrier-protein] reductase (n-C16:0) (EC 2.3.1.86), encoded by WP_068693926.1 or WP_068698640.1 or WP_068700386.1.
- R-3-hydroxypalmitoyl-[acyl-carrier protein] → H2O + Trans-Hexadec-2-enoyl-[acyl-carrier protein] in the cytosol. 3-hydroxyacyl-[acyl-carrier-protein] dehydratase (n-C16:0) (EC 4.2.1.59), encoded by WP_068698490.1.
- H+ + Nicotinamide adenine dinucleotide - reduced + Trans-Hexadec-2-enoyl-[acyl-carrier protein] → Nicotinamide adenine dinucleotide + Palmitoyl-ACP (n-C16:0ACP) in the cytosol. Enoyl-[acyl-carrier-protein] reductase (NADH) (n-C16:0) (EC 1.3.1.9), no gene assigned.
- H+ + Malonyl-[acyl-carrier protein] + Palmitoyl-ACP (n-C16:0ACP) → 3-Oxooctadecanoyl-[acyl-carrier protein] + Acyl carrier protein + CO2 in the cytosol. 3-oxoacyl-[acyl-carrier-protein] synthase (n-C18:0) (EC 2.3.1.41), encoded by WP_068694062.1 or WP_068694556.1 or WP_068694559.1.
- 3-Oxooctadecanoyl-[acyl-carrier protein] + H+ + Nicotinamide adenine dinucleotide phosphate - reduced ⇌ (R)-3-Hydroxyoctadecanoyl-[acyl-carrier protein] + Nicotinamide adenine dinucleotide phosphate in the cytosol. 3-oxoacyl-[acyl-carrier-protein] reductase (n-C18:0) (EC 1.1.1.100), encoded by WP_068693926.1 or WP_068698640.1 or WP_068700386.1.
- (R)-3-Hydroxyoctadecanoyl-[acyl-carrier protein] → H2O + Trans-octadec-2-enoyl-[acyl-carrier protein] in the cytosol. 3-hydroxyacyl-[acyl-carrier-protein] dehydratase (n-C18:0) (EC 4.2.1.61), encoded by WP_068698490.1.
- H+ + Nicotinamide adenine dinucleotide - reduced + Trans-octadec-2-enoyl-[acyl-carrier protein] → Nicotinamide adenine dinucleotide + Octadecanoyl-ACP (n-C18:0ACP) in the cytosol. Enoyl-[acyl-carrier-protein] reductase (NADH) (n-C18:0) (EC 1.3.1.9), no gene assigned.
- Acyl carrier protein + ATP + Tetradecenoate (n-C14:1) → AMP + Diphosphate + Cis-tetradec-7-enoyl-[acyl-carrier protein] (n-C14:1) in the cytosol. Acyl-[acyl-carrier-protein] synthetase  (n-C14:1) (EC 6.2.1.20), no gene assigned.
- Acyl carrier protein + ATP + Hexadecanoate (n-C16:0) → AMP + Palmitoyl-ACP (n-C16:0ACP) + Diphosphate in the cytosol. Acyl-[acyl-carrier-protein] synthetase  (n-C16:0) (EC 6.2.1.20), no gene assigned.
- Acyl carrier protein + ATP + Hexadecenoate (n-C16:1) → AMP + Cis-hexadec-9-enoyl-[acyl-carrier protein] (n-C16:1) + Diphosphate in the cytosol. Acyl-[acyl-carrier-protein] synthetase  (n-C16:1), no gene assigned.
- Acyl carrier protein + ATP + Octadecenoate (n-C18:1) → AMP + Cis-octadec-11-enoyl-[acyl-carrier protein] (n-C18:1) + Diphosphate in the cytosol. Acyl-[acyl-carrier-protein] synthetase  (n-C18:1), no gene assigned.
- Acyl carrier protein + ATP + Octadecanoate (n-C18:0) → AMP + Octadecanoyl-ACP (n-C18:0ACP) + Diphosphate in the cytosol. Acyl-[acyl-carrier-protein] synthetase  (n-C18:0) (EC 6.2.1.20), no gene assigned.
- Acyl carrier protein + ATP + Dodecanoate (n-C12:0) → AMP + Dodecanoyl-ACP (n-C12:0ACP) + Diphosphate in the cytosol. Acyl-[acyl-carrier-protein] synthetase  (n-C12:0) (EC 6.2.1.), no gene assigned.
- Dodecanoyl-ACP (n-C12:0ACP) + H+ + Malonyl-[acyl-carrier protein] → 3-Oxotetradecanoyl-[acyl-carrier protein] + Acyl carrier protein + CO2 in the cytosol. 3-oxoacyl-[acyl-carrier-protein] synthase (n-C14:0) (EC 2.3.1.86), encoded by WP_068694062.1 or WP_068694556.1 or WP_068694559.1.
- 3-Oxotetradecanoyl-[acyl-carrier protein] + H+ + Nicotinamide adenine dinucleotide phosphate - reduced ⇌ (R)-3-Hydroxytetradecanoyl-[acyl-carrier protein] + Nicotinamide adenine dinucleotide phosphate in the cytosol. 3-oxoacyl-[acyl-carrier-protein] reductase (n-C14:0) (EC 2.3.1.86), encoded by WP_068693926.1 or WP_068698640.1 or WP_068700386.1.
- (R)-3-Hydroxytetradecanoyl-[acyl-carrier protein] → H2O + Trans-Tetradec-2-enoyl-[acyl-carrier protein] in the cytosol. 3-hydroxyacyl-[acyl-carrier-protein] dehydratase (n-C14:0) (EC 4.2.1.59), encoded by WP_068698490.1.
- H+ + Nicotinamide adenine dinucleotide - reduced + Trans-Tetradec-2-enoyl-[acyl-carrier protein] → Myristoyl-ACP (n-C14:0ACP) + Nicotinamide adenine dinucleotide in the cytosol. Enoyl-[acyl-carrier-protein] reductase (NADH) (n-C14:0) (EC 2.3.1.-), no gene assigned.
- H+ + Nicotinamide adenine dinucleotide phosphate - reduced + Trans-Tetradec-2-enoyl-[acyl-carrier protein] → Myristoyl-ACP (n-C14:0ACP) + Nicotinamide adenine dinucleotide phosphate in the cytosol. Enoyl-[acyl-carrier-protein] reductase (NADPH) (n-C14:0) (EC 2.3.1.86), no gene assigned.
- H2O + Octanoyl-ACP (n-C8:0ACP) → Acyl carrier protein + H+ + Octanoate (n-C8:0) in the cytosol. Fatty-acyl-ACP hydrolase (EC 3.1.2.21), no gene assigned.
- Decanoyl-ACP (n-C10:0ACP) + H+ + Malonyl-[acyl-carrier protein] → 3-Oxododecanoyl-[acyl-carrier protein] + Acyl carrier protein + CO2 in the cytosol. 3-oxoacyl-[acyl-carrier-protein] synthase (n-C12:0) (EC 2.3.1.86), encoded by WP_068694062.1 or WP_068694556.1 or WP_068694559.1.
- 3-Oxododecanoyl-[acyl-carrier protein] + H+ + Nicotinamide adenine dinucleotide phosphate - reduced ⇌ (R)-3-Hydroxydodecanoyl-[acyl-carrier protein] + Nicotinamide adenine dinucleotide phosphate in the cytosol. 3-oxoacyl-[acyl-carrier-protein] reductase (n-C12:0) (EC 2.3.1.86), encoded by WP_068693926.1 or WP_068698640.1 or WP_068700386.1.
- (R)-3-Hydroxydodecanoyl-[acyl-carrier protein] → H2O + Trans-Dodec-2-enoyl-[acyl-carrier protein] in the cytosol. 3-hydroxyacyl-[acyl-carrier-protein] dehydratase (n-C12:0) (EC 4.2.1.59), encoded by WP_068698490.1.
- H+ + Nicotinamide adenine dinucleotide - reduced + Trans-Dodec-2-enoyl-[acyl-carrier protein] → Dodecanoyl-ACP (n-C12:0ACP) + Nicotinamide adenine dinucleotide in the cytosol. Enoyl-[acyl-carrier-protein] reductase (NADH) (n-C12:0) (EC 2.3.1.-), no gene assigned.
- H+ + Nicotinamide adenine dinucleotide phosphate - reduced + Trans-Dodec-2-enoyl-[acyl-carrier protein] → Dodecanoyl-ACP (n-C12:0ACP) + Nicotinamide adenine dinucleotide phosphate in the cytosol. Enoyl-[acyl-carrier-protein] reductase (NADPH) (n-C12:0) (EC 2.3.1.86), no gene assigned.
- 2 D-Alanine + ATP ⇌ ADP + D-Alanyl-D-alanine + H+ + Phosphate in the cytosol. D-alanine-D-alanine ligase (reversible) (EC 6.3.2.4), encoded by WP_068695027.1 or WP_068696425.1 or WP_068700063.1 or WP_083180103.1.
- D-Alanyl-D-alanine + ATP + UDP-N-acetylmuramoyl-L-alanyl-D-gamma-glutamyl-meso-2,6-diaminopimelate → ADP + H+ + Phosphate + UDP-N-acetylmuramoyl-L-alanyl-D-glutamyl-meso-2,6-diaminopimeloyl-D-alanyl-D-alanine in the cytosol. UDP-N-acetylmuramoyl-L-alanyl-D-glutamyl-meso-2,6-diaminopimeloyl-D-alanyl-D-alanine synthetase (EC 6.3.2.10), encoded by WP_068696439.1.
- Undecaprenyl phosphate + UDP-N-acetylmuramoyl-L-alanyl-D-glutamyl-meso-2,6-diaminopimeloyl-D-alanyl-D-alanine → Undecaprenyl-diphospho-N-acetylmuramoyl-L-alanyl-D-glutamyl-meso-2,6-diaminopimeloyl-D-alanyl-D-alanine + UMP in the cytosol. Phospho-N-acetylmuramoyl-pentapeptide-transferase (meso-2,6-diaminopimelate) (EC 2.7.8.13), encoded by WP_068696437.1.
- UDP-N-acetyl-D-glucosamine + Undecaprenyl-diphospho-N-acetylmuramoyl-L-alanyl-D-glutamyl-meso-2,6-diaminopimeloyl-D-alanyl-D-alanine → H+ + Undecaprenyl-diphospho-N-acetylmuramoyl-(N-acetylglucosamine)-L-ala-D-glu-meso-2,6-diaminopimeloyl-D-ala-D-ala + UDP in the cytosol. UDP-N-acetylglucosamine-N-acetylmuramyl-(pentapeptide)pyrophosphoryl-undecaprenol N-acetylglucosamine transferase (EC 2.4.1.227), encoded by WP_068694113.1 or WP_068694821.1 or WP_068696431.1.
- H2O + Tetradecanoyl-CoA (n-C14:0CoA) → Coenzyme A + H+ + Tetradecanoate (n-C14:0) in the cytosol. Fatty-acid-CoA thioesterase (tetradecanoate) (EC 3.1.2.2), encoded by WP_068694248.1.
- H2O + Palmitoyl-CoA (n-C16:0CoA) → Coenzyme A + H+ + Hexadecanoate (n-C16:0) in the cytosol. Fatty-acid-CoA thioesterase (hexadecanoate) (EC 3.1.2.22), encoded by WP_068694248.1.
- H2O + Octadecenoyl-CoA (n-C18:1CoA) → Coenzyme A + H+ + Octadecenoate (n-C18:1) in the cytosol. Fatty-acid-CoA thioesterase (octadecenoate), no gene assigned.
- ATP [cytosol] + Coenzyme A [cytosol] + H+ [periplasm] + Tetradecenoate (n-C14:1) [periplasm] → AMP [cytosol] + H+ [cytosol] + Diphosphate [cytosol] + Tetradecenoyl-CoA (n-C14:1CoA) [cytosol]. Fatty-acid-CoA ligase (tetradecenoate transport via vectoral Co-A coupling), no gene assigned.
- H2O + Tetradecenoyl-CoA (n-C14:1CoA) → Coenzyme A + H+ + Tetradecenoate (n-C14:1) in the cytosol. Fatty-acid-CoA thioesterase (tetradecenoate), no gene assigned.
- ATP [cytosol] + Coenzyme A [cytosol] + H+ [periplasm] + Hexadecenoate (n-C16:1) [periplasm] → AMP [cytosol] + H+ [cytosol] + Hexadecenoyl-CoA (n-C16:1CoA) [cytosol] + Diphosphate [cytosol]. Fatty-acid-CoA ligase (hexadecenoate transport via vectoral Co-A coupling), no gene assigned.
- H2O + Hexadecenoyl-CoA (n-C16:1CoA) → Coenzyme A + H+ + Hexadecenoate (n-C16:1) in the cytosol. Fatty-acid-CoA thioesterase (hexadecenoate), encoded by WP_068694248.1.
- Acetyl-CoA + D-Glucosamine 1-phosphate → N-Acetyl-D-glucosamine 1-phosphate + Coenzyme A + H+ in the cytosol. Glucosamine-1-phosphate N-acetyltransferase (EC 2.3.1.157), encoded by WP_068698989.1.
- N-Acetyl-D-glucosamine 1-phosphate + H+ + UTP → Diphosphate + UDP-N-acetyl-D-glucosamine in the cytosol. UDP-N-acetylglucosamine diphosphorylase (EC 2.7.7.23), encoded by WP_068698989.1.
- Phosphoenolpyruvate + UDP-N-acetyl-D-glucosamine → Phosphate + UDP-N-acetyl-3-O-(1-carboxyvinyl)-D-glucosamine in the cytosol. UDP-N-acetylglucosamine 1-carboxyvinyltransferase (EC 2.5.1.7), encoded by WP_068696427.1 or WP_068698503.1 or WP_068698830.1.
- H+ + Nicotinamide adenine dinucleotide phosphate - reduced + UDP-N-acetyl-3-O-(1-carboxyvinyl)-D-glucosamine → Nicotinamide adenine dinucleotide phosphate + UDP-N-acetylmuramate in the cytosol. UDP-N-acetylenolpyruvoylglucosamine reductase (EC 1.3.1.98), encoded by WP_068696429.1 or WP_099093140.1.
- L-Alanine + ATP + UDP-N-acetylmuramate → ADP + H+ + Phosphate + UDP-N-acetylmuramoyl-L-alanine in the cytosol. UDP-N-acetylmuramoyl-L-alanine synthetase (EC 6.3.2.8), encoded by WP_068697224.1.
- ATP + D-Glutamate + UDP-N-acetylmuramoyl-L-alanine → ADP + H+ + Phosphate + UDP-N-acetylmuramoyl-L-alanyl-D-glutamate in the cytosol. UDP-N-acetylmuramoyl-L-alanyl-D-glutamate synthetase (EC 6.3.2.9), encoded by WP_068696435.1.
- Meso-2,6-Diaminoheptanedioate + ATP + UDP-N-acetylmuramoyl-L-alanyl-D-glutamate → ADP + H+ + Phosphate + UDP-N-acetylmuramoyl-L-alanyl-D-gamma-glutamyl-meso-2,6-diaminopimelate in the cytosol. UDP-N-acetylmuramoyl-L-alanyl-D-glutamyl-meso-2,6-diaminopimelate synthetase (EC 6.3.2.13), encoded by WP_068696441.1.
- CTP + D-Glucose 1-phosphate + H+ ⇌ Diphosphate + CDP-glucose in the cytosol. Alpha-D-glucose cytidylyltransferase (EC 2.7.7.33), no gene assigned.
- CDP-glucose → H2O + CDP-4-dehydro-6-deoxy-D-glucose in the cytosol. CDP glucose 4 6 dehydratase (EC 4.2.1.45), no gene assigned.
- H+ + Nicotinamide adenine dinucleotide - reduced + CDP-4-dehydro-6-deoxy-D-glucose → H2O + Nicotinamide adenine dinucleotide + CDP-4-dehydro-3-6-dideoxy-D-glucose in the cytosol. CDP 4 dehydro 6 deoxyglucose reductase, no gene assigned.
- H+ + Nicotinamide adenine dinucleotide - reduced + CDP-4-dehydro-3-6-dideoxy-D-glucose → Nicotinamide adenine dinucleotide + CDP-abequose in the cytosol. CDP abequose synthase, no gene assigned.
- DTTP + D-Glucose 1-phosphate + H+ → DTDPglucose + Diphosphate in the cytosol. Glucose-1-phosphate thymidylyltransferase (EC 2.7.7.24), encoded by WP_068698324.1 or WP_083180204.1.
- DTDPglucose → DTDP-4-dehydro-6-deoxy-D-glucose + H2O in the cytosol. DTDPglucose 4,6-dehydratase (EC 4.2.1.46), encoded by WP_068697359.1 or WP_068697362.1 or WP_068698320.1.
- DTDP-4-dehydro-6-deoxy-D-glucose → DTDP-4-dehydro-6-deoxy-L-mannose in the cytosol. DTDP-4-dehydrorhamnose 3,5-epimerase (EC 5.1.3.13), encoded by WP_068698322.1.
- DTDP-4-dehydro-6-deoxy-L-mannose + H+ + Nicotinamide adenine dinucleotide phosphate - reduced → DTDP-L-rhamnose + Nicotinamide adenine dinucleotide phosphate in the cytosol. DTDP-4-dehydrorhamnose reductase (EC 1.1.1.133), encoded by WP_068697361.1 or WP_068698317.1.
- D-Glucose 1-phosphate + H+ + UTP → Diphosphate + UDPglucose in the cytosol. UTP-glucose-1-phosphate uridylyltransferase (irreversible) (EC 2.7.7.9), encoded by WP_068698310.1 or WP_083180072.1.
- H2O + 2 Nicotinamide adenine dinucleotide + UDPglucose → 3 H+ + 2 Nicotinamide adenine dinucleotide - reduced + UDP-D-glucuronate in the cytosol. UDPglucose 6-dehydrogenase (EC 1.1.1.22), encoded by WP_068693501.1 or WP_068699419.1.
- D-Fructose 6-phosphate + L-Glutamine → D-Glucosamine 6-phosphate + L-Glutamate in the cytosol. Glutamine-fructose-6-phosphate transaminase (EC 2.6.1.16), encoded by WP_068698155.1.
- D-Glucosamine 1-phosphate ⇌ D-Glucosamine 6-phosphate in the cytosol. Phosphoglucosamine mutase (EC 5.4.2.10), encoded by WP_068698157.1.
- D-Glutamate ⇌ L-Glutamate in the cytosol. Glutamate racemase (EC 5.1.1.3), encoded by WP_068700343.1 or WP_068700412.1.
- H2O + Two linked disacharide pentapeptide and tripeptide murein units (uncrosslinked, middle of chain) → D-Alanine + Two linked disacharide tetrapeptide and tripeptide murein units (uncrosslinked, middle of chain) in the extracellular space. Murein D,D-carboxypeptidase (murein5p3p) (periplasm) (EC 3.4.16.4), encoded by WP_068696001.1 or WP_083180224.1.
- H2O + 1D-myo-Inositol 1-phosphate → Myo-Inositol + Phosphate in the cytosol. Myo-inositol 1-phosphatase (EC 3.1.3.25), encoded by WP_068700075.1.
- 2 Undecaprenyl-diphospho-N-acetylmuramoyl-(N-acetylglucosamine)-L-ala-D-glu-meso-2,6-diaminopimeloyl-D-ala-D-ala → 2 H+ + Two linked disacharide pentapeptide murein units (uncrosslinked, middle of chain) + 2 Undecaprenyl diphosphate in the extracellular space. Murein polymerizing transglycosylase, encoded by WP_068700500.1.
- Two linked disacharide pentapeptide murein units (uncrosslinked, middle of chain) → D-Alanine + Two disacharide linked murein units, pentapeptide crosslinked tetrapeptide (A2pm->D-ala) (middle of chain) in the extracellular space. Murein crosslinking transpeptidase 1A:(A2pm->D-ala) (periplasm), encoded by WP_068700500.1.
- H2O + Two disacharide linked murein units, pentapeptide crosslinked tetrapeptide (A2pm->D-ala) (middle of chain) → D-Alanine + Two disacharide linked murein units, tetrapeptide corsslinked tetrapeptide (A2pm->D-ala) (middle of chain) in the extracellular space. Murein D,D-carboxypeptidase (murein5px4p) (periplasm) (EC 3.4.16.4), encoded by WP_068696001.1 or WP_083180224.1.
- Two linked disacharide pentapeptide murein units (uncrosslinked, middle of chain) → D-Alanyl-D-alanine + Two disacharide linked murein units, pentapeptide corsslinked tripeptide (A2pm->A2pm) (middle of chain) in the extracellular space. Murein crosslinking transpeptidase 1B:(A2pm->A2pm) (periplasm), encoded by WP_068700500.1.
- H2O + Two linked disacharide pentapeptide murein units (uncrosslinked, middle of chain) → D-Alanine + Two linked disacharide pentapeptide and tetrapeptide murein units (uncrosslinked, middle of chain) in the extracellular space. Murein D,D-carboxypeptidase (murein5p5p) (periplasm) (EC 3.4.16.4), encoded by WP_068696001.1 or WP_083180224.1.
- H2O + Two linked disacharide pentapeptide and tetrapeptide murein units (uncrosslinked, middle of chain) → D-Alanine + Two linked disacharide tetrapeptide murein units (uncrosslinked, middle of chain) in the extracellular space. Murein D,D-carboxypeptidase (murein5p4p) (periplasm) (EC 3.4.16.4), encoded by WP_068696001.1 or WP_083180224.1.
- Two linked disacharide pentapeptide murein units (uncrosslinked, middle of chain) + Undecaprenyl-diphospho-N-acetylmuramoyl-(N-acetylglucosamine)-L-ala-D-glu-meso-2,6-diaminopimeloyl-D-ala-D-ala → H+ + Three linked disacharide pentapeptide murein units (uncrosslinked, middle of chain) + Undecaprenyl diphosphate in the extracellular space. Murein polymerizing transglycosylase 2 (three linked units), encoded by WP_068700500.1.
- Three linked disacharide pentapeptide murein units (uncrosslinked, middle of chain) → 2 D-Alanine + Three disacharide linked murein units (pentapeptide crosslinked tetrapeptide (A2pm->D-ala) tetrapeptide corsslinked tetrapeptide (A2pm->D-ala)) (middle of chain) in the extracellular space. Murein crosslinking transpeptidase 1A:(A2pm->D-ala) (periplasm), encoded by WP_068700500.1.
- H2O + Three disacharide linked murein units (pentapeptide crosslinked tetrapeptide (A2pm->D-ala) tetrapeptide corsslinked tetrapeptide (A2pm->D-ala)) (middle of chain) → D-Alanine + Three disacharide linked murein units (tetrapeptide crosslinked tetrapeptide (A2pm->D-ala) & tetrapeptide corsslinked tetrapeptide (A2pm->D-ala)) (middle of chain) in the extracellular space. Murein D,D-carboxypeptidase (murein5px4px4p) (periplasm) (EC 3.4.16.4), encoded by WP_068696001.1 or WP_083180224.1.
- H2O + Undecaprenyl diphosphate → H+ + Phosphate + Undecaprenyl phosphate in the extracellular space. Undecaprenyl-diphosphatase (periplasm), encoded by WP_068696121.1.
- Acetyl-CoA + Undecaprenyl diphosphate galactose-rhamnose-mannose-abequose → Coenzyme A + Undecaprenyl diphosphate galactose-rhamnose-mannose-abequose-acetyl in the cytosol. O-antigen Acetyl-Transferase, no gene assigned.
- H2O + Undecaprenyl diphosphate → H+ + Phosphate + Undecaprenyl phosphate in the cytosol. Undecaprenyl-diphosphatase, encoded by WP_068694333.1 or WP_068696121.1 or WP_099093059.1.
- GDP-D-mannose + H2O → GMP + 2 H+ + D-Mannose 1-phosphate in the cytosol. GDP-mannose phyrophosphatase (EC 3.6.1.21), no gene assigned.
- GDP + H+ + D-Mannose 1-phosphate → GDP-D-mannose + Phosphate in the cytosol. Mannose-1-phosphate guanylyltransferase (GDP) (EC 2.7.7.22), encoded by WP_068693504.1.